# Other glycan degradation - Lysobacter capsici
KEGG pathway lcp00511
Organism: Lysobacter capsici (Prokaryotes > Bacteria > other Gammaproteobacteria > Lysobacter)
The steps and any description are KEGG's general ones. This genome's genes are matched to them by orthology.
Class: Metabolism > Glycan biosynthesis and metabolism

Genes:
* LC55x_2857: beta galactosidase small chain family protein [K01190; EC 3.2.1.23]
* LC55x_2494: PA14 domain protein [K12373; EC 3.2.1.52]
* LC55x_0185: glycosyl hydrolase family 20, catalytic domain protein [K12373; EC 3.2.1.52]
* LC55x_2497: glycosyl hydrolases family 2, sugar binding domain protein [K01192; EC 3.2.1.25]
* LC55x_2487: N(4)-(Beta-N-acetylglucosaminyl)-L-asparaginase [K01444; EC 3.5.1.26]
